Ribosome - Bacillus wiedmannii
KEGG pathway bwd03010
Organism: Bacillus wiedmannii (Prokaryotes > Bacteria > Bacilli > Bacillus)
Derived from the reference map by orthology, which does not show that the pathway is active here.
Class: Genetic Information Processing > Translation

Genes
  CT694_00035: 16S ribosomal RNA [K01977]
  CT694_00155: 16S ribosomal RNA [K01977]
  CT694_00445: 16S ribosomal RNA [K01977]
  CT694_00505: 16S ribosomal RNA [K01977]
  CT694_00890: 16S ribosomal RNA [K01977]
  CT694_01480: 16S ribosomal RNA [K01977]
  CT694_01635: 16S ribosomal RNA [K01977]
  CT694_01685: 16S ribosomal RNA [K01977]
  CT694_01725: 16S ribosomal RNA [K01977]
  CT694_01745: 16S ribosomal RNA [K01977]
  CT694_03060: 16S ribosomal RNA [K01977]
  CT694_04020: 16S ribosomal RNA [K01977]
  CT694_26190: 16S ribosomal RNA [K01977]
  CT694_00050: 23S ribosomal RNA [K01980]
  CT694_00170: 23S ribosomal RNA [K01980]
  CT694_00450: 23S ribosomal RNA [K01980]
  CT694_00510: 23S ribosomal RNA [K01980]
  CT694_00895: 23S ribosomal RNA [K01980]
  CT694_01485: 23S ribosomal RNA [K01980]
  CT694_01640: 23S ribosomal RNA [K01980]
  CT694_01690: 23S ribosomal RNA [K01980]
  CT694_01730: 23S ribosomal RNA [K01980]
  CT694_01750: 23S ribosomal RNA [K01980]
  CT694_03065: 23S ribosomal RNA [K01980]
  CT694_04025: 23S ribosomal RNA [K01980]
  CT694_26185: 23S ribosomal RNA [K01980]
  rrf (CT694_00055): 5S ribosomal RNA [K01985]
  rrf (CT694_00175): 5S ribosomal RNA [K01985]
  rrf (CT694_00455): 5S ribosomal RNA [K01985]
  rrf (CT694_00515): 5S ribosomal RNA [K01985]
  rrf (CT694_00900): 5S ribosomal RNA [K01985]
  rrf (CT694_01490): 5S ribosomal RNA [K01985]
  rrf (CT694_01645): 5S ribosomal RNA [K01985]
  rrf (CT694_01695): 5S ribosomal RNA [K01985]
  rrf (CT694_01735): 5S ribosomal RNA [K01985]
  rrf (CT694_01755): 5S ribosomal RNA [K01985]
  rrf (CT694_03070): 5S ribosomal RNA [K01985]
  rrf (CT694_04030): 5S ribosomal RNA [K01985]
  rrf (CT694_26180): 5S ribosomal RNA [K01985]
  CT694_08300: 30S ribosomal protein S1 [K02945]
  CT694_30945: RNA-binding protein [K02945]
  rpsB (CT694_20605): 30S ribosomal protein S2 [K02967]
  CT694_00710: 30S ribosomal protein S3 [K02982]
  CT694_24885: 30S ribosomal protein S4 [K02986]
  CT694_00765: 30S ribosomal protein S5 [K02988]
  CT694_29395: 30S ribosomal protein S6 [K02990]
  CT694_00660: 30S ribosomal protein S7 [K02992]
  CT694_00750: 30S ribosomal protein S8 [K02994]
  CT694_00850: 30S ribosomal protein S9 [K02996]
  CT694_00675: 30S ribosomal protein S10 [K02946]
  CT694_00810: 30S ribosomal protein S11 [K02948]
  CT694_00655: 30S ribosomal protein S12 [K02950]
  CT694_00805: 30S ribosomal protein S13 [K02952]
  CT694_00745: 30S ribosomal protein S14 type Z [K02954]
  CT694_20510: 30S ribosomal protein S15 [K02956]
  CT694_20690: 30S ribosomal protein S16 [K02959]
  CT694_00725: 30S ribosomal protein S17 [K02961]
  rpsR (CT694_29385): 30S ribosomal protein S18 [K02963]
  CT694_00700: 30S ribosomal protein S19 [K02965]
  CT694_23240: 30S ribosomal protein S20 [K02968]
  CT694_23175: 30S ribosomal protein S21 [K02970]
  CT694_00620: 50S ribosomal protein L1 [K02863]
  CT694_00695: 50S ribosomal protein L2 [K02886]
  CT694_00680: 50S ribosomal protein L3 [K02906]
  CT694_00685: 50S ribosomal protein L4 [K02926]
  CT694_00740: 50S ribosomal protein L5 [K02931]
  CT694_00755: 50S ribosomal protein L6 [K02933]
  CT694_00650: 50S ribosomal protein L7ae-like protein [K07590]
  CT694_29370: 50S ribosomal protein L9 [K02939]
  CT694_00625: 50S ribosomal protein L10 [K02864]
  rplK (CT694_00615): 50S ribosomal protein L11 [K02867]
  CT694_00630: 50S ribosomal protein L7/L12 [K02935]
  CT694_00845: 50S ribosomal protein L13 [K02871]
  CT694_00730: 50S ribosomal protein L14 [K02874]
  CT694_00775: 50S ribosomal protein L15 [K02876]
  CT694_00715: 50S ribosomal protein L16 [K02878]
  CT694_00820: 50S ribosomal protein L17 [K02879]
  CT694_00760: 50S ribosomal protein L18 [K02881]
  CT694_20670: 50S ribosomal protein L19 [K02884]
  CT694_24430: 50S ribosomal protein L20 [K02887]
  rplU (CT694_23840): 50S ribosomal protein L21 [K02888]
  rplV (CT694_00705): 50S ribosomal protein L22 [K02890]
  CT694_00690: 50S ribosomal protein L23 [K02892]
  CT694_00735: 50S ribosomal protein L24 [K02895]
  CT694_23830: 50S ribosomal protein L27 [K02899]
  CT694_20760: 50S ribosomal protein L28 [K02902]
  CT694_00720: 50S ribosomal protein L29 [K02904]
  CT694_00770: 50S ribosomal protein L30 [K02907]
  rpmE2 (CT694_28660): type B 50S ribosomal protein L31 [K02909]
  rpmF (CT694_21095): 50S ribosomal protein L32 [K02911]
  rpmG (CT694_00600): 50S ribosomal protein L33 [K02913]
  rpmG (CT694_22950): 50S ribosomal protein L33 [K02913]
  rpmG (CT694_23340): 50S ribosomal protein L33 [K02913]
  CT694_29465: 50S ribosomal protein L34 [K02914]
  CT694_24435: 50S ribosomal protein L35 [K02916]
  CT694_00800: 50S ribosomal protein L36 [K02919]
